Heme O biosynthesis in Nocardia ignorata

Class: Porphyrin-containing compound metabolism. Proteins placed by automatic annotation (unreviewed entries).

Sub-pathway: heme O from protoheme
Step 1 of 1: heme o synthase (EC 2.5.1.141). Genes: ctaB (DFR75_101378, A0A4V3CQ93)
  heme b + (2E,6E)-farnesyl diphosphate + H2O = Fe(II)-heme o + diphosphate [RHEA:28070]
